Fatty acid biosynthesis in Sporosarcina pasteurii

Class: Lipid metabolism. Proteins placed by automatic annotation (unreviewed entries).

Member: beta-ketoacyl-[acyl-carrier-protein] synthase III (EC 2.3.1.180); branched-chain beta-ketoacyl-[acyl-carrier-protein] synthase (EC 2.3.1.300). Genes: fabH (NCTC4822_00823, A0A380BFV0)
  malonyl-[ACP] + acetyl-CoA + H(+) = 3-oxobutanoyl-[ACP] + CO2 + CoA [RHEA:12080]
  2-methylpropanoyl-CoA + malonyl-[ACP] + H(+) = 4-methyl-3-oxopentanoyl-[ACP] + CO2 + CoA [RHEA:42268]
  3-methylbutanoyl-CoA + malonyl-[ACP] + H(+) = 5-methyl-3-oxohexanoyl-[ACP] + CO2 + CoA [RHEA:42272]
  (2S)-2-methylbutanoyl-CoA + malonyl-[ACP] + H(+) = (4S)-4-methyl-3-oxohexanoyl-[ACP] + CO2 + CoA [RHEA:42276]
Member: 3-oxoacyl-[acyl-carrier-protein] reductase (EC 1.1.1.100). Genes: fabG_3 (NCTC4822_01012, A0A380BFV6), fabG_7 (NCTC4822_01941, A0A380C0F8)
  a (3R)-hydroxyacyl-[ACP] + NADP(+) = a 3-oxoacyl-[ACP] + NADPH + H(+) [RHEA:17397]
Member: beta-ketoacyl-[acyl-carrier-protein] synthase I (EC 2.3.1.41); beta-ketoacyl-[acyl-carrier-protein] synthase II (EC 2.3.1.179). Genes: fabF (NCTC4822_00824, A0A380BE28)
  a fatty acyl-[ACP] + malonyl-[ACP] + H(+) = a 3-oxoacyl-[ACP] + holo-[ACP] + CO2 [RHEA:22836]
  (9Z)-hexadecenoyl-[ACP] + malonyl-[ACP] + H(+) = 3-oxo-(11Z)-octadecenoyl-[ACP] + holo-[ACP] + CO2 [RHEA:55040]
Other members. Genes: acpA (NCTC4822_01013, A0A380BHW9), accB (NCTC4822_01582, A0A380BRJ6)
